Organism: Aegilops tauschii
Source: MapMan bin assignment (PLAZA 5.0)

Hexose transporter (1):
AET5Gv20495600

Hexose transporter (2):
AET1Gv20509600, AET5Gv21117700

Inositol transporter (2):
AET2Gv20567600 AET2Gv20859000

Monosaccharide transporter (6):
AET1Gv20517700, AET7Gv21337800, AET6Gv21014600, AET6Gv20479900, AET4Gv20762500, AET4Gv20348000

Monosaccharide transporter (4):
AET5Gv20683800, AET2Gv20074700, AET1Gv20968900, AET6Gv20860000

Monosaccharide transporter (23):
AET1Gv20161400, AET1Gv20549800, AET1Gv20817900, AET2Gv20432800, AET2Gv20595100, AET2Gv20724900, AET2Gv20725700, AET2Gv20725800, AET2Gv20725900, AET2Gv20727400, AET3Gv20226700, AET3Gv21077900, AET3Gv21078000, AET4Gv20606400, AET4Gv20808700, AET4Gv20852000, AET5Gv20003900, AET5Gv20453800, AET5Gv20547200, AET6Gv20349000, AET6Gv20868400, AET7Gv20224400, AET7Gv20712900

Polyol/monosaccharide transporter (15):
AET5Gv21020500 AET1Gv21006300 AET4Gv20129900 AET2Gv21234400 AET5Gv20270900 AET2Gv20401100 AET2Gv21235100 AET2Gv20400700 AET7Gv21043200 AET4Gv20649700 AET2Gv20401200 AET5Gv20270600 AET2Gv20834700 AET7Gv20388300 AET4Gv20649600

MapMan bin: Solute transport > carrier-mediated transport > MFS superfamily > SP family
Identifier: 24.2.2.1
Parent bin: Solute transport > carrier-mediated transport > MFS superfamily
Child terms with annotated genes: Solute transport > carrier-mediated transport > MFS superfamily > SP family > hexose transporter (SGB/GlcT) (1); Solute transport > carrier-mediated transport > MFS superfamily > SP family > hexose transporter (VGT) (2); Solute transport > carrier-mediated transport > MFS superfamily > SP family > inositol transporter (INT) (2); Solute transport > carrier-mediated transport > MFS superfamily > SP family > monosaccharide transporter (AZT) (6); Solute transport > carrier-mediated transport > MFS superfamily > SP family > monosaccharide transporter (ERD6) (4); Solute transport > carrier-mediated transport > MFS superfamily > SP family > monosaccharide transporter (STP) (23); Solute transport > carrier-mediated transport > MFS superfamily > SP family > polyol/monosaccharide transporter (PLT) (15)
